Organism: Shewanella benthica KT99. Proteins placed by automatic annotation (unreviewed entries).

Sub-pathway: D-alanine from L-alanine
Step 1 of 1: alanine racemase (EC 5.1.1.1). Genes: alr (KT99_08603, A9D171)
  L-alanine = D-alanine [RHEA:20249]

Pathway: D-alanine biosynthesis (amino-acid biosynthesis) in Shewanella benthica KT99.
